# Sulfoquinovose metabolism - Agrobacterium salinitolerans
KEGG pathway asal00566
Organism: Agrobacterium salinitolerans (Prokaryotes > Bacteria > Alphaproteobacteria > Agrobacterium)
Derived from the reference map by orthology, which does not show that the pathway is active here.
Only part of this genome's gene assignments is listed here.

Reactions
- (2R)-3-Sulfolactate <=> 3-Sulfopyruvate. (2R)-3-Sulfolactate + NAD+ <=> 3-Sulfopyruvate + NADH + H+ (R07136, EC 1.1.1.37). Catalysed by malate dehydrogenase: mdh (CFBP5507_11960).
